Organism: Drosophila busckii. Proteins placed by automatic annotation (unreviewed entries).

Sub-pathway: N-acetyl-alpha-D-glucosamine 1-phosphate from alpha-D-glucosamine 6-phosphate (route I)
Step 2 of 2: phosphoacetylglucosamine mutase (EC 5.4.2.3). Genes: Dbus_chr3Lg1510 (A0A0M5J3X5)
  N-acetyl-alpha-D-glucosamine 1-phosphate = N-acetyl-D-glucosamine 6-phosphate [RHEA:23804]

Sub-pathway: alpha-D-glucosamine 6-phosphate from D-fructose 6-phosphate
Step 1 of 1: glutamine--fructose-6-phosphate transaminase (isomerizing) (EC 2.6.1.16). Genes: Dbus_chr3Rg781 (A0A0M5J4P2), Dbus_chr3Rg2398 (A0A0M5J5G0)
  D-fructose 6-phosphate + L-glutamine = D-glucosamine 6-phosphate + L-glutamate [RHEA:13237]

Pathway: UDP-N-acetyl-alpha-D-glucosamine biosynthesis (nucleotide-sugar biosynthesis) in Drosophila busckii.
